# Protein modification > phosphorylation > protein kinase (SCY1)

Organism: Secale cereale
Source: MapMan bin assignment (PLAZA 5.0)

Genes assigned to this bin (2):
- GWHGASIY015203
- GWHGASIY015204

Identifier: 18.4.15
Parent bin: Protein modification > phosphorylation
